A KEGG organism pathway
Organism: Xanthomonas tesorieronis (Prokaryotes > Bacteria > other Gammaproteobacteria > Xanthomonas)
Derived from the reference map by orthology, which does not show that the pathway is active here.
Only part of this genome's gene assignments is listed here.

Reaction sequence 1 (genes listed for only part of it):
1) UDP => dUDP. Reaction R02018.
2) dUDP <=> dUTP. ATP + dUDP <=> ADP + dUTP (R02331, EC 2.7.4.6). Catalysed by nucleoside-diphosphate kinase: ndk (AB3X08_10580).
3) dUTP => dUMP. dUTP + H2O <=> dUMP + Diphosphate (R02100, EC 3.6.1.23). Catalysed by dUTP diphosphatase: dut (AB3X08_02395).
4) dUMP => dTMP. Reaction R02101 or R06613.
5) dTMP => dTDP. ATP + dTMP <=> ADP + dTDP (R02094, EC 2.7.4.9). Catalysed by dTMP kinase: tmk (AB3X08_16225).
6) dTDP <=> dTTP. ATP + dTDP <=> ADP + dTTP (R02093, EC 2.7.4.6). Catalysed by nucleoside-diphosphate kinase: ndk.

Reaction sequence 2 (genes listed for only part of it):
1) UMP <=> UDP. ATP + UMP <=> ADP + UDP (R00158, EC 2.7.4.22). Catalysed by uridylate kinase: pyrH (AB3X08_08220).
2) UDP <=> UTP. ATP + UDP <=> ADP + UTP (R00156, EC 2.7.4.6). Catalysed by nucleoside-diphosphate kinase: ndk.
3) UTP => CTP. Reaction R00571 or R00573.
4) CTP <=> CDP. ATP + CDP <=> ADP + CTP (R00570, EC 2.7.4.6). Catalysed by nucleoside-diphosphate kinase: ndk.

Further reactions:
L-Glutamine => Carbamoyl phosphate. 2 ATP + L-Glutamine + HCO3- + H2O <=> 2 ADP + Orthophosphate + L-Glutamate + Carbamoyl phosphate (R00575, EC 6.3.5.5). Catalysed by carbamoyl-phosphate synthase large subunit: carB (AB3X08_11880); carbamoyl-phosphate synthase small subunit: carA (AB3X08_11890).
Orotate + 5-Phospho-alpha-D-ribose 1-diphosphate <=> Orotidine 5'-phosphate. Orotidine 5'-phosphate + Diphosphate <=> Orotate + 5-Phospho-alpha-D-ribose 1-diphosphate (R01870, EC 2.4.2.10). Catalysed by orotate phosphoribosyltransferase: pyrE (AB3X08_02410).
Orotidine 5'-phosphate => UMP. Orotidine 5'-phosphate <=> UMP + CO2 (R00965, EC 4.1.1.23). Catalysed by orotidine-5'-phosphate decarboxylase: pyrF (AB3X08_22105).
Uracil => UMP. UMP + Diphosphate <=> Uracil + 5-Phospho-alpha-D-ribose 1-diphosphate (R00966, EC 2.4.2.9). Catalysed by uracil phosphoribosyltransferase: upp (AB3X08_13675).
UMP => Uridine. UMP + H2O <=> Uridine + Orthophosphate (R00963, EC 3.1.3.5, 3.1.3.-). Catalysed by 5'/3'-nucleotidase: surE (AB3X08_12615); pyrimidine 5'-nucleotidase: yjjG (AB3X08_21905).
UMP => Uracil. UMP + H2O <=> Uracil + D-Ribose 5-phosphate (R12955, EC 3.2.2.10). Catalysed by pyrimidine/purine-5'-nucleotide nucleosidase: ppnN (AB3X08_08985).
dUMP => dUDP. ATP + dUMP <=> ADP + dUDP (R02098, EC 2.7.4.9). Catalysed by dTMP kinase: tmk.
dUMP => Deoxyuridine. dUMP + H2O <=> Deoxyuridine + Orthophosphate (R02102, EC 3.1.3.5, 3.1.3.-). Catalysed by 5'/3'-nucleotidase: surE; pyrimidine 5'-nucleotidase: yjjG.
dTMP => Thymidine. dTMP + H2O <=> Thymidine + Orthophosphate (R01569, EC 3.1.3.5, 3.1.3.-). Catalysed by 5'/3'-nucleotidase: surE; pyrimidine 5'-nucleotidase: yjjG.
dTMP => Thymine. dTMP + H2O <=> Thymine + 2-Deoxy-D-ribose 1-phosphate (R12956, EC 3.2.2.10). Catalysed by pyrimidine/purine-5'-nucleotide nucleosidase: ppnN.
dTTP => dTMP. dTTP + H2O <=> dTMP + Diphosphate (R11323, EC 3.6.1.9). Catalysed by nucleoside triphosphate diphosphatase: mazG (AB3X08_06630).
UTP => UMP. UTP + H2O <=> UMP + Diphosphate (R00662, EC 3.6.1.9). Catalysed by nucleoside triphosphate diphosphatase: mazG.
CTP => CMP. CTP + H2O <=> CMP + Diphosphate (R00515, EC 3.6.1.9). Catalysed by nucleoside triphosphate diphosphatase: mazG.
CMP => Cytosine. CMP + H2O <=> Cytosine + D-Ribose 5-phosphate (R00510, EC 3.2.2.10). Catalysed by pyrimidine/purine-5'-nucleotide nucleosidase: ppnN.
Cytosine => Uracil. Cytosine + H2O <=> Uracil + Ammonia (R00974, EC 3.5.4.1). Catalysed by cytosine/creatinine deaminase: AB3X08_03680.
CMP => Cytidine. CMP + H2O <=> Cytidine + Orthophosphate (R00511, EC 3.1.3.5, 3.1.3.-). Catalysed by 5'/3'-nucleotidase: surE; pyrimidine 5'-nucleotidase: yjjG.
CMP <=> CDP. ATP + CMP <=> ADP + CDP (R00512, EC 2.7.4.25). Catalysed by CMP/dCMP kinase: cmk (AB3X08_10525).
dCDP <=> dCTP. ATP + dCDP <=> ADP + dCTP (R02326, EC 2.7.4.6). Catalysed by nucleoside-diphosphate kinase: ndk.
dCMP => Deoxycytidine. dCMP + H2O <=> Deoxycytidine + Orthophosphate (R01664, EC 3.1.3.5, 3.1.3.-). Catalysed by 5'/3'-nucleotidase: surE; pyrimidine 5'-nucleotidase: yjjG.
dCMP <=> dCDP. ATP + dCMP <=> ADP + dCDP (R01665, EC 2.7.4.25). Catalysed by CMP/dCMP kinase: cmk.
2'-Deoxy-5-hydroxymethylcytidine-5'-diphosphate => 2'-Deoxy-5-hydroxymethylcytidine-5'-triphosphate. 2'-Deoxy-5-hydroxymethylcytidine-5'-diphosphate + ATP <=> 2'-Deoxy-5-hydroxymethylcytidine-5'-triphosphate + ADP (R00139, EC 2.7.4.6). Catalysed by nucleoside-diphosphate kinase: ndk.
dCTP => dUTP. dCTP + H2O <=> dUTP + Ammonia (R02325, EC 3.5.4.13). Catalysed by dCTP deaminase: dcd (AB3X08_14265).
5-Methylcytosine => Thymine. 5-Methylcytosine + H2O <=> Thymine + Ammonia (R01411, EC 3.5.4.1). Catalysed by cytosine/creatinine deaminase: AB3X08_03680.
3'-UMP => Uridine. 3'-UMP + H2O <=> Uridine + Orthophosphate (R01877, EC 3.1.3.6). Catalysed by 5'/3'-nucleotidase: surE.
3'-CMP => Cytidine. 3'-CMP + H2O <=> Cytidine + Orthophosphate (R02370, EC 3.1.3.6). Catalysed by 5'/3'-nucleotidase: surE.

The pathway described above: Pyrimidine metabolism - Xanthomonas tesorieronis
KEGG pathway xts00240
Class: Metabolism > Nucleotide metabolism

Modules complete in this genome:
Pyrimidine deoxyribonucleotide biosynthesis, UDP => dTTP (M00938)
